A KEGG organism pathway
Organism: Luteimonas sp. JM171 (Prokaryotes > Bacteria > other Gammaproteobacteria > Luteimonas)
Projected from a reference pathway through KEGG orthologs, so not all of it need apply to this organism.
Only part of this genome's gene assignments is listed here.

## Genes
BGP89_11460: polyribonucleotide nucleotidyltransferase [K00962; EC 2.7.7.8]
BGP89_12765: replicative DNA helicase [K02314; EC 5.6.2.3]
BGP89_13780: DNA polymerase III subunit alpha [K02337; EC 2.7.7.7]
BGP89_02140: DNA polymerase III subunit chi [K02339; EC 2.7.7.7]
BGP89_09445: DNA polymerase III subunit delta [K02340; EC 2.7.7.7]
BGP89_13805: DNA polymerase III subunit epsilon [K02342; EC 2.7.7.7]
BGP89_04895: exodeoxyribonuclease V subunit beta [K03582; EC 3.1.11.5]
BGP89_01455: ATP-dependent DNA helicase RecQ [K03654; EC 5.6.2.4]

This pathway is Homologous recombination - Luteimonas sp. JM171.
KEGG pathway luj03440
Class: Genetic Information Processing > Replication and repair

Homologous recombination (HR) is essential for the accurate repair of DNA double-strand breaks (DSBs), potentially lethal lesions. HR takes place in the late S-G2 phase of the cell cycle and involves the generation of a single-stranded region of DNA, followed by strand invasion, formation of a Holliday junction, DNA synthesis using the intact strand as a template, branch migration and resolution. It is investigated that RecA/Rad51 family proteins play a central role. The breast cancer susceptibility protein Brca2 and the RecQ helicase BLM (Bloom syndrome mutated) are tumor suppressors that maintain genome integrity, at least in part, through HR.
